CoA synthesis in Clostridium ihumii AP5
Subsystem of AGORA2 Clostridium ihumii AP5, a genome-scale metabolic model of Clostridium ihumii AP5, version 2.01. It holds 10 reactions and 7 genes.

1. acyl-carrier protein synthase, EC 2.7.8.7
   apoprotein + Coenzyme A -> acyl carrier protein + proton + adenosine 3,5-bismonophosphate(4-)  (cytosol)
   Genes: BN346_RS18795

2. 3-methyl-2-oxobutanoate hydroxymethyltransferase, EC 2.1.2.11
   3-methyl-2-oxobutanoate + Water + 5,10-Methylenetetrahydrofolate -> 2-Dehydropantoate + 5,6,7,8-Tetrahydrofolate  (cytosol)
   Genes: BN346_RS14560

3. 2 dehydropantoate 2 reductase, EC 1.1.1.169
   2-Dehydropantoate + proton + Nicotinamide adenine dinucleotide phosphate - reduced <-> Nicotinamide adenine dinucleotide phosphate + (R)-Pantoate  (cytosol)

4. pantothenate synthase, EC 6.3.2.1
   beta-alanine + ATP + (R)-Pantoate -> AMP + proton + (R)-Pantothenate + Diphosphate  (cytosol)
   Genes: BN346_RS14555

5. Pantothenate Kinase, EC 2.7.1.33
   ATP + (R)-Pantothenate -> D-4-Phosphopantothenate + ADP + proton  (cytosol)
   Genes: BN346_RS19785

6. Phosphopantothenate-Cysteine Ligase, EC 6.3.2.-, 6.3.2.5
   D-4-Phosphopantothenate + ATP + L-cysteine -> N-((R)-4-Phosphopantothenoyl)-L-cysteine + AMP + proton + Diphosphate  (cytosol)
   Genes: BN346_RS19235

7. Phosphopantothenoylcysteine Decarboxylase, EC 4.1.1.36
   N-((R)-4-Phosphopantothenoyl)-L-cysteine + proton -> Carbon dioxide + Pantetheine 4-phosphate  (cytosol)
   Genes: BN346_RS19235 and BN346_RS19235

8. Phosphopantetheine Adenylyltransferase (Ec 2.7.7.3)
   ATP + proton + Pantetheine 4-phosphate -> Dephospho-CoA + Diphosphate  (cytosol)
   Genes: BN346_RS19145

9. Dephospho Coenzyme A Kinase, EC 2.7.1.24
   ATP + Dephospho-CoA -> ADP + Coenzyme A + proton  (cytosol)
   Genes: BN346_RS12795

10. (R)-4-Phosphopantothenate:L-Cysteine Ligase Ec:6.3.2.5
   D-4-Phosphopantothenate + CTP + L-cysteine -> N-((R)-4-Phosphopantothenoyl)-L-cysteine + CMP + proton + Diphosphate  (cytosol)
   Genes: BN346_RS19235

Genes: BN346_RS18795, BN346_RS12795, BN346_RS14560, BN346_RS14555, BN346_RS19785, BN346_RS19235, BN346_RS19145